Organism: Oryza sativa Kitaake
Source: MapMan bin assignment (PLAZA 5.0)

Catalytic component POL2/POLE1 (1):
OsKitaake02g184000

Non-catalytic component Dpb2 (2):
OsKitaake05g046100, OsKitaake08g180900

Non-catalytic component Dpb4 (1):
OsKitaake09g205200

MapMan bin: Cell cycle organisation > DNA replication > elongation > DNA polymerase epsilon complex
Identifier: 13.2.3.3
Parent bin: Cell cycle organisation > DNA replication > elongation
Child terms with annotated genes: Cell cycle organisation > DNA replication > elongation > DNA polymerase epsilon complex > catalytic component POL2/POLE1 (1); Cell cycle organisation > DNA replication > elongation > DNA polymerase epsilon complex > non-catalytic component Dpb2 (2); Cell cycle organisation > DNA replication > elongation > DNA polymerase epsilon complex > non-catalytic component Dpb4 (1)
